5-phospho-alpha-D-ribose 1-diphosphate biosynthesis in Propioniciclava tarda

Class: Metabolic intermediate biosynthesis. Proteins placed by automatic annotation (unreviewed entries).

Sub-pathway: 5-phospho-alpha-D-ribose 1-diphosphate from D-ribose 5-phosphate (route I)
Step 1 of 1: ribose-phosphate diphosphokinase (EC 2.7.6.1). Genes: prs (ET996_07255, A0A4Q9KMS2)
  D-ribose 5-phosphate + ATP = 5-phospho-alpha-D-ribose 1-diphosphate + AMP + H(+) [RHEA:15609]
